Organism: Colletotrichum shisoi. Proteins placed by automatic annotation (unreviewed entries).

Sub-pathway: L-leucine from 3-methyl-2-oxobutanoate
Step 2 of 4: 3-isopropylmalate dehydratase (EC 4.2.1.33). Genes: LEUA (CSHISOI_02477, A0A5Q4C0T5)
  (2R,3S)-3-isopropylmalate = (2S)-2-isopropylmalate [RHEA:32287]
Step 3 of 4: 3-isopropylmalate dehydrogenase (EC 1.1.1.85). Genes: LEU1 (CSHISOI_07367, A0A5Q4BM67)
  (2R,3S)-3-isopropylmalate + NAD(+) = 4-methyl-2-oxopentanoate + CO2 + NADH [RHEA:32271]

Pathway: L-leucine biosynthesis (amino-acid biosynthesis) in Colletotrichum shisoi.
